Organism: Longicatena caecimuris 3BBH23, genome GCF_018406465.1 (Erysipelotrichia); 1 of 12 orthologous groups of one pathway present.

- TadD, Flp/Tad pilus assembly pilotin TadD, contains TPR repeats (COG5010): KJS44_RS10185 (WP_008687550.1, 500 aa)
Not found in this genome: CpaA (COG4960), CpaB (COG3745), CpaC (COG4964), CpaE (COG4963), CpaF (COG4962), Flp (COG3847), RcpB (COG6008), TadB (COG4965), TadC (COG2064), TadE (COG4961), TadF (COG6007)

Pathway or system: Flp/Tad pili.
